Organism: Glycine max
Source: PlantRegMap
Method: promoter scan with the factor's binding motif, no further support

Genes with the motif in their promoter (604):
Glyma.01G007300, Glyma.01G018700, Glyma.01G030500, Glyma.01G038300, Glyma.01G041100, Glyma.01G063700, Glyma.01G071200, Glyma.01G106800, Glyma.01G107500, Glyma.01G109800, Glyma.01G116400, Glyma.01G136800, Glyma.01G147700, Glyma.01G152100, Glyma.01G154500, Glyma.01G178800, Glyma.01G180200, Glyma.01G186000, Glyma.01G200100, Glyma.01G209500, Glyma.01G219400, Glyma.01G220200, Glyma.01G226500, Glyma.01G229600, Glyma.01G241200,
Glyma.02G015700, Glyma.02G033200, Glyma.02G034100, Glyma.02G035000, Glyma.02G035900, Glyma.02G042900, Glyma.02G043000, Glyma.02G048300, Glyma.02G057300, Glyma.02G062100, Glyma.02G062400, Glyma.02G085500, Glyma.02G094900, Glyma.02G095900, Glyma.02G100600, Glyma.02G142300, Glyma.02G159000, Glyma.02G179000, Glyma.02G184600, Glyma.02G190200, Glyma.02G192300, Glyma.02G194000, Glyma.02G198300, Glyma.02G206600, Glyma.02G212700,
Glyma.02G231700, Glyma.02G235300, Glyma.02G255200, Glyma.02G255800, Glyma.02G258500, Glyma.02G260600, Glyma.02G265900, Glyma.02G266700, Glyma.02G283400, Glyma.02G291000, Glyma.02G299900, Glyma.02G309900, Glyma.03G018900, Glyma.03G041400, Glyma.03G077000, Glyma.03G088000, Glyma.03G091900, Glyma.03G092000, Glyma.03G092100, Glyma.03G102100, Glyma.03G102400, Glyma.03G102500, Glyma.03G117100, Glyma.03G120400, Glyma.03G120500,
Glyma.03G123900, Glyma.03G140500, Glyma.03G141800, Glyma.03G150300, Glyma.03G159300, Glyma.03G173300, Glyma.03G177800, Glyma.03G180700, Glyma.03G196200, Glyma.03G201000, Glyma.03G204900, Glyma.03G206800, Glyma.04G007000, Glyma.04G024000, Glyma.04G037600, Glyma.04G038600, Glyma.04G043000, Glyma.04G049900, Glyma.04G071800, Glyma.04G077900, Glyma.04G085500, Glyma.04G087800, Glyma.04G096700, Glyma.04G099300, Glyma.04G100600,
Glyma.04G100700, Glyma.04G104300, Glyma.04G110000, Glyma.04G119300, Glyma.04G129500, Glyma.04G139100, Glyma.04G140800, Glyma.04G146300, Glyma.04G166300, Glyma.04G178700, Glyma.04G181600, Glyma.04G190700, Glyma.04G191600, Glyma.04G226600, Glyma.04G228100, Glyma.04G243400, Glyma.04G251400, Glyma.04G252900, Glyma.05G002100, Glyma.05G025900, Glyma.05G043600, Glyma.05G053200, Glyma.05G056200, Glyma.05G057900, Glyma.05G070600,
Glyma.05G075200, Glyma.05G111200, Glyma.05G111800, Glyma.05G113900, Glyma.05G118600, Glyma.05G121400, Glyma.05G134900, Glyma.05G136300, Glyma.05G140300, Glyma.05G140700, Glyma.05G163700, Glyma.05G183500, Glyma.05G186900, Glyma.05G192900, Glyma.05G196300, Glyma.05G203100, Glyma.05G203200, Glyma.05G222500, Glyma.05G225000, Glyma.05G232900, Glyma.05G235200, Glyma.05G236900, Glyma.06G015500, Glyma.06G017800, Glyma.06G053100,
Glyma.06G064200, Glyma.06G075300, Glyma.06G091000, Glyma.06G099200, Glyma.06G102400, Glyma.06G103200, Glyma.06G104700, Glyma.06G111300, Glyma.06G117500, Glyma.06G124900, Glyma.06G126700, Glyma.06G129200, Glyma.06G136800, Glyma.06G137800, Glyma.06G139100, Glyma.06G152500, Glyma.06G155300, Glyma.06G160300, Glyma.06G161400, Glyma.06G174700, Glyma.06G174800, Glyma.06G186300, Glyma.06G201600, Glyma.06G212900, Glyma.06G225000,
Glyma.06G239000, Glyma.06G239800, Glyma.06G248700, Glyma.06G253300, Glyma.06G279800, Glyma.06G312100, Glyma.06G321800, Glyma.07G024000, Glyma.07G032400, Glyma.07G033900, Glyma.07G039200, Glyma.07G059900, Glyma.07G070700, Glyma.07G080400, Glyma.07G084300, Glyma.07G089000, Glyma.07G089400, Glyma.07G105700, Glyma.07G117000, Glyma.07G137600, Glyma.07G138100, Glyma.07G142000, Glyma.07G155600, Glyma.07G158400, Glyma.07G160300,
Glyma.07G163300, Glyma.07G183100, Glyma.07G189300, Glyma.07G197000, Glyma.07G222300, Glyma.07G224700, Glyma.07G233500, Glyma.07G238800, Glyma.07G240500, Glyma.07G272700, Glyma.08G003500, Glyma.08G032800, Glyma.08G038000, Glyma.08G040400, Glyma.08G062200, Glyma.08G063000, Glyma.08G066900, Glyma.08G070200, Glyma.08G076100, Glyma.08G091500, Glyma.08G095700, Glyma.08G106900, Glyma.08G108600, Glyma.08G138200, Glyma.08G146400,
Glyma.08G161400, Glyma.08G163200, Glyma.08G167300, Glyma.08G179800, Glyma.08G180500, Glyma.08G194000, Glyma.08G213200, Glyma.08G219300, Glyma.08G228100, Glyma.08G230100, Glyma.08G269700, Glyma.08G274900, Glyma.08G280700, Glyma.08G286000, Glyma.08G301700, Glyma.08G302000, Glyma.08G307200, Glyma.08G310600, Glyma.08G310800, Glyma.08G312900, Glyma.08G324600, Glyma.08G333000, Glyma.08G340900, Glyma.08G351900, Glyma.08G356500,
Glyma.09G001800, Glyma.09G019700, Glyma.09G024200, Glyma.09G026800, Glyma.09G037000, Glyma.09G042400, Glyma.09G044100, Glyma.09G044200, Glyma.09G068500, Glyma.09G077100, Glyma.09G081600, Glyma.09G090300, Glyma.09G090400, Glyma.09G098100, Glyma.09G107900, Glyma.09G125200, Glyma.09G133500, Glyma.09G148100, Glyma.09G148900, Glyma.09G155300, Glyma.09G160500, Glyma.09G187400, Glyma.09G195100, Glyma.09G225100, Glyma.09G227100,
Glyma.09G249100, Glyma.09G256000, Glyma.09G262300, Glyma.09G283300, Glyma.10G020100, Glyma.10G020700, Glyma.10G031600, Glyma.10G043200, Glyma.10G049200, Glyma.10G056900, Glyma.10G067100, Glyma.10G069600, Glyma.10G083200, Glyma.10G099200, Glyma.10G104000, Glyma.10G105700, Glyma.10G119200, Glyma.10G120800, Glyma.10G131000, Glyma.10G134700, Glyma.10G154600, Glyma.10G176100, Glyma.10G187600, Glyma.10G188600, Glyma.10G195800,
Glyma.10G197100, Glyma.10G213100, Glyma.10G218400, Glyma.10G227700, Glyma.10G230600, Glyma.10G239600, Glyma.10G240000, Glyma.10G246500, Glyma.10G255100, Glyma.10G267500, Glyma.10G275000, Glyma.10G283700, Glyma.10G286600, Glyma.10G288800, Glyma.10G292400, Glyma.10G292500, Glyma.11G002500, Glyma.11G003900, Glyma.11G006500, Glyma.11G018100, Glyma.11G019900, Glyma.11G023900, Glyma.11G042000, Glyma.11G044900, Glyma.11G047500,
Glyma.11G048200, Glyma.11G052500, Glyma.11G063200, Glyma.11G080000, Glyma.11G080300, Glyma.11G094500, Glyma.11G104100, Glyma.11G104200, Glyma.11G114500, Glyma.11G125500, Glyma.11G126000, Glyma.11G140500, Glyma.11G148900, Glyma.11G156600, Glyma.11G192300, Glyma.11G207700, Glyma.11G221300, Glyma.11G223400, Glyma.11G247600, Glyma.11G250200, Glyma.12G015000, Glyma.12G015700, Glyma.12G030700, Glyma.12G034000, Glyma.12G037000,
Glyma.12G038600, Glyma.12G043100, Glyma.12G048600, Glyma.12G050600, Glyma.12G056800, Glyma.12G064000, Glyma.12G075500, Glyma.12G079400, Glyma.12G080700, Glyma.12G084900, Glyma.12G092800, Glyma.12G112200, Glyma.12G114500, Glyma.12G130400, Glyma.12G137800, Glyma.12G143100, Glyma.12G144300, Glyma.12G147200, Glyma.12G159300, Glyma.12G165100, Glyma.12G165700, Glyma.12G166000, Glyma.12G173500, Glyma.12G178000, Glyma.12G188900,
Glyma.12G190100, Glyma.12G192600, Glyma.12G194900, Glyma.12G201300, Glyma.12G206500, Glyma.12G215600, Glyma.12G216000, Glyma.12G218400, Glyma.12G229900, Glyma.12G234100, Glyma.13G053200, Glyma.13G059800, Glyma.13G060100, Glyma.13G082400, Glyma.13G086600, Glyma.13G088400, Glyma.13G098000, Glyma.13G099300, Glyma.13G105600, Glyma.13G107700, Glyma.13G124800, Glyma.13G130700, Glyma.13G132300, Glyma.13G134700, Glyma.13G141700,
Glyma.13G145600, Glyma.13G147300, Glyma.13G159800, Glyma.13G162200, Glyma.13G174000, Glyma.13G176000, Glyma.13G189800, Glyma.13G208900, Glyma.13G216400, Glyma.13G219800, Glyma.13G236200, Glyma.13G244200, Glyma.13G246000, Glyma.13G285500, Glyma.13G285900, Glyma.13G289300, Glyma.13G290500, Glyma.13G316800, Glyma.13G320100, Glyma.13G320800, Glyma.13G323400, Glyma.13G330100, Glyma.13G349200, Glyma.13G349900, Glyma.13G359300,
Glyma.13G370600, Glyma.14G005300, Glyma.14G010200, Glyma.14G030500, Glyma.14G045100, Glyma.14G050100, Glyma.14G055500, Glyma.14G061300, Glyma.14G067700, Glyma.14G076300, Glyma.14G098100, Glyma.14G135600, Glyma.14G147400, Glyma.14G156900, Glyma.14G180300, Glyma.14G194400, Glyma.14G202200, Glyma.14G219400, Glyma.15G016100, Glyma.15G019000, Glyma.15G021000, Glyma.15G024400, Glyma.15G024700, Glyma.15G028800, Glyma.15G041400,
Glyma.15G044200, Glyma.15G044500, Glyma.15G071200, Glyma.15G089800, Glyma.15G095200, Glyma.15G100600, Glyma.15G101700, Glyma.15G117300, Glyma.15G117800, Glyma.15G131500, Glyma.15G137900, Glyma.15G138600, Glyma.15G148900, Glyma.15G149000, Glyma.15G163900, Glyma.15G169400, Glyma.15G192800, Glyma.15G193600, Glyma.15G197000, Glyma.15G223500, Glyma.15G231800, Glyma.15G263400, Glyma.16G004100, Glyma.16G016500, Glyma.16G021300,
Glyma.16G041700, Glyma.16G052300, Glyma.16G059400, Glyma.16G059500, Glyma.16G101600, Glyma.16G114000, Glyma.16G117000, Glyma.16G121000, Glyma.16G129000, Glyma.16G157100, Glyma.16G157200, Glyma.16G205200, Glyma.17G004000, Glyma.17G004200, Glyma.17G028500, Glyma.17G032900, Glyma.17G044400, Glyma.17G057400, Glyma.17G057500, Glyma.17G060300, Glyma.17G064600, Glyma.17G069300, Glyma.17G101000, Glyma.17G114200, Glyma.17G126100,
Glyma.17G135600, Glyma.17G146500, Glyma.17G153300, Glyma.17G153700, Glyma.17G167500, Glyma.17G186500, Glyma.17G189100, Glyma.17G194700, Glyma.17G196800, Glyma.17G205300, Glyma.17G209100, Glyma.17G224100, Glyma.17G226600, Glyma.17G246600, Glyma.17G248400, Glyma.17G256900, Glyma.17G259100, Glyma.17G262500, Glyma.17G262600, Glyma.18G019800, Glyma.18G028300, Glyma.18G034500, Glyma.18G059400, Glyma.18G064500, Glyma.18G068600,
Glyma.18G069500, Glyma.18G077900, Glyma.18G084600, Glyma.18G095700, Glyma.18G097500, Glyma.18G104900, Glyma.18G110500, Glyma.18G112300, Glyma.18G118400, Glyma.18G122900, Glyma.18G123000, Glyma.18G126100, Glyma.18G149600, Glyma.18G182300, Glyma.18G193100, Glyma.18G221000, Glyma.18G231900, Glyma.18G241300, Glyma.18G243300, Glyma.18G289600, Glyma.18G294600, Glyma.19G026800, Glyma.19G029800, Glyma.19G033500, Glyma.19G046500,
Glyma.19G087900, Glyma.19G088900, Glyma.19G099000, Glyma.19G110700, Glyma.19G116000, Glyma.19G141900, Glyma.19G143200, Glyma.19G147900, Glyma.19G161600, Glyma.19G165900, Glyma.19G166700, Glyma.19G166800, Glyma.19G167700, Glyma.19G175700, Glyma.19G190100, Glyma.19G194400, Glyma.19G198600, Glyma.19G204300, Glyma.19G208400, Glyma.19G211100, Glyma.19G215400, Glyma.19G216400, Glyma.19G238200, Glyma.19G252000, Glyma.20G007200,
Glyma.20G021100, Glyma.20G039800, Glyma.20G041600, Glyma.20G043400, Glyma.20G068600, Glyma.20G094600, Glyma.20G107600, Glyma.20G116800, Glyma.20G119500, Glyma.20G128300, Glyma.20G162800, Glyma.20G167000, Glyma.20G168400, Glyma.20G194800, Glyma.20G206100, Glyma.20G211900, Glyma.20G216100, Glyma.20G224600, Glyma.20G227900, Glyma.20G238200, Glyma.U002400, Glyma.U009400, Glyma.U019400, Glyma.U021100, Glyma.U023000,
Glyma.U027500, Glyma.U036700, Glyma.U037200, Glyma.U041000

Regulon: Glyma.18G260500 targets
